D-galactose 6-phosphate degradation in Streptococcus canis

Class: Carbohydrate metabolism. Proteins placed by automatic annotation (unreviewed entries).

Sub-pathway: D-tagatose 6-phosphate from D-galactose 6-phosphate
Step 1 of 1: galactose-6-phosphate isomerase (EC 5.3.1.26). Genes: lacB_1 (FMV2238Y02_18990, A0A3P5XRR1), lacB_2 (FMV2238Y02_21030, A0A3P5XSU1), lacA_1 (FMV2238Y02_18980, A0A3P5Y9D2), lacA_2 (FMV2238Y02_21020, A0A3P5YC98)
  aldehydo-D-galactose 6-phosphate = keto-D-tagatose 6-phosphate [RHEA:13033]
